# Glycerophospholipid metabolism - Hydrogenophaga crocea
KEGG pathway hcz00564
Organism: Hydrogenophaga crocea (Prokaryotes > Bacteria > Betaproteobacteria > Hydrogenophaga)
The steps and any description are KEGG's general ones. This genome's genes are matched to them by orthology.
Class: Metabolism > Lipid metabolism

[Phosphatidylethanolamine (PE) biosynthesis, PA => PS => PE (module M00093, complete in this genome)]
Step 1: Phosphatidate => CDP-diacylglycerol. CTP + Phosphatidate <=> Diphosphate + CDP-diacylglycerol (R01799, EC 2.7.7.41). Catalysed by phosphatidate cytidylyltransferase: G9Q37_08840, G9Q37_12590.
Step 2: CDP-diacylglycerol => Phosphatidylserine. CDP-diacylglycerol + L-Serine <=> CMP + Phosphatidylserine (R01800, EC 2.7.8.8). Catalysed by CDP-diacylglycerol---serine O-phosphatidyltransferase: pssA (G9Q37_08370).
Step 3: Phosphatidylserine => Phosphatidylethanolamine. Phosphatidylserine <=> Phosphatidylethanolamine + CO2 (R02055, EC 4.1.1.65). Catalysed by phosphatidylserine decarboxylase: psd (G9Q37_10720), psd (G9Q37_13320).

[Further reactions]
- 1,2-Diacyl-sn-glycerol => Phosphatidate. ATP + 1,2-Diacyl-sn-glycerol <=> ADP + Phosphatidate (R02240, EC 2.7.1.107). Catalysed by diacylglycerol kinase (ATP): G9Q37_08395.
- sn-Glycero-3-phosphocholine => sn-Glycerol 3-phosphate + Choline. sn-Glycero-3-phosphocholine + H2O <=> Choline + sn-Glycerol 3-phosphate (R01030, EC 3.1.4.46). Catalysed by glycerophosphoryl diester phosphodiesterase: G9Q37_02610, ugpQ (G9Q37_21135).
- sn-Glycerol 3-phosphate <=> Glycerone phosphate. sn-Glycerol 3-phosphate + NAD+ <=> Glycerone phosphate + NADH + H+ (R00842, EC 1.1.1.94). Catalysed by glycerol-3-phosphate dehydrogenase (NAD(P)+): G9Q37_21320.
- 1-Acyl-sn-glycerol 3-phosphate => Phosphatidate. Phosphatidate + CoA <=> 1-Acyl-sn-glycerol 3-phosphate + Acyl-CoA (R02241, EC 2.3.1.51). Catalysed by 1-acyl-sn-glycerol-3-phosphate acyltransferase: G9Q37_12220, G9Q37_19115.
- sn-Glycerol 3-phosphate <=> Glycerone phosphate. sn-Glycerol 3-phosphate + NADP+ <=> Glycerone phosphate + NADPH + H+ (R00844, EC 1.1.1.94). Catalysed by glycerol-3-phosphate dehydrogenase (NAD(P)+): G9Q37_21320.
- sn-Glycerol 3-phosphate <=> Glycerone phosphate. sn-Glycerol 3-phosphate + FAD <=> Glycerone phosphate + FADH2 (R00848, EC 1.1.5.3). Catalysed by glycerol-3-phosphate dehydrogenase: G9Q37_14325.
- sn-Glycerol 3-phosphate => 1-Acyl-sn-glycerol 3-phosphate. Acyl phosphate + sn-Glycerol 3-phosphate <=> 1-Acyl-sn-glycerol 3-phosphate + Orthophosphate (R12241, EC 2.3.1.275). Catalysed by acyl phosphate:glycerol-3-phosphate acyltransferase: plsY (G9Q37_01620).
- Ethanolamine <=> Acetaldehyde. Ethanolamine <=> Acetaldehyde + Ammonia (R00749, EC 4.3.1.7). Catalysed by ethanolamine ammonia-lyase large subunit: G9Q37_03805; ethanolamine ammonia-lyase small subunit: eutC (G9Q37_03810).
- sn-Glycero-3-phosphoethanolamine => Ethanolamine + sn-Glycerol 3-phosphate. sn-Glycero-3-phosphoethanolamine + H2O <=> Ethanolamine + sn-Glycerol 3-phosphate (R01470, EC 3.1.4.46). Catalysed by glycerophosphoryl diester phosphodiesterase: G9Q37_02610, ugpQ.
- CDP-diacylglycerol => Phosphatidylglycerophosphate. CDP-diacylglycerol + sn-Glycerol 3-phosphate <=> CMP + Phosphatidylglycerophosphate (R01801, EC 2.7.8.5). Catalysed by CDP-diacylglycerol---glycerol-3-phosphate 3-phosphatidyltransferase: pgsA (G9Q37_09700).
- Phosphatidylglycerophosphate => Phosphatidylglycerol. Phosphatidylglycerophosphate + H2O <=> Phosphatidylglycerol + Orthophosphate (R02029, EC 3.1.3.27). Catalysed by phosphatidylglycerophosphatase A: G9Q37_18700.
- Phosphatidylglycerol => Cardiolipin. 2 Phosphatidylglycerol <=> Cardiolipin + Glycerol (R07390, EC 2.7.8.-). Catalysed by cardiolipin synthase A/B: clsB (G9Q37_02875), G9Q37_14375, clsB (G9Q37_21235).

[Modules complete in this genome]
- Phosphatidylethanolamine (PE) biosynthesis, PA => PS => PE (M00093)
